Organism: Catharus ustulatus. Proteins placed by automatic annotation (unreviewed entries).

Member: phosphatidate phosphatase (EC 3.1.3.4); diacylglycerol diphosphate phosphatase (EC 3.6.1.75); 2-lysophosphatidate phosphatase (EC 3.1.3.106). Genes: PLPP1 (A0A8C3U604)
  a 1,2-diacyl-sn-glycero-3-phosphate + H2O = a 1,2-diacyl-sn-glycerol + phosphate [RHEA:27429]
  an N-acylsphing-4-enine 1-phosphate + H2O = an N-acylsphing-4-enine + phosphate [RHEA:33743]
  1,2-dihexadecanoyl-sn-glycero-3-phosphate + H2O = 1,2-dihexadecanoyl-sn-glycerol + phosphate [RHEA:43236]
  1,2-di-(9Z-octadecenoyl)-sn-glycero-3-phosphate + H2O = 1,2-di-(9Z-octadecenoyl)-sn-glycerol + phosphate [RHEA:43244]
  N-(9Z-octadecenoyl)-ethanolamine phosphate + H2O = N-(9Z-octadecenoyl) ethanolamine + phosphate [RHEA:62160]
  (9Z)-octadecenoyl-sn-glycero-3-phosphate + H2O = (9Z-octadecenoyl)-glycerol + phosphate [RHEA:50884]
  a monoacyl-sn-glycero-3-phosphate + H2O = a monoacylglycerol + phosphate [RHEA:46736]
  N-(octanoyl)-sphing-4-enine-1-phosphate + H2O = N-octanoylsphing-4-enine + phosphate [RHEA:62040]
  sphing-4-enine 1-phosphate + H2O = sphing-4-enine + phosphate [RHEA:27518]
  a 1,2-diacyl-sn-glycerol 3-diphosphate + H2O = a 1,2-diacyl-sn-glycero-3-phosphate + phosphate + H(+) [RHEA:27449]
  1-(9Z-octadecenoyl)-sn-glycero-3-phosphate + H2O = 1-(9Z-octadecenoyl)-sn-glycerol + phosphate [RHEA:39835]
  a 1-acyl-sn-glycero-3-phosphate + H2O = a 1-acyl-sn-glycerol + phosphate [RHEA:33155]
  1-hexadecanoyl-2-(9Z-octadecenoyl)-sn-glycero-3-phosphate + H2O = 1-hexadecanoyl-2-(9Z-octadecenoyl)-sn-glycerol + phosphate [RHEA:41255]
Member: phosphatidate phosphatase (EC 3.1.3.4); diacylglycerol diphosphate phosphatase (EC 3.6.1.75). Genes: PLPP4 (A0A8C3U3U7)
  a 1,2-diacyl-sn-glycero-3-phosphate + H2O = a 1,2-diacyl-sn-glycerol + phosphate [RHEA:27429]
  1-(9Z-octadecenoyl)-sn-glycero-3-phosphate + H2O = 1-(9Z-octadecenoyl)-sn-glycerol + phosphate [RHEA:39835]
  a 1,2-diacyl-sn-glycerol 3-diphosphate + H2O = a 1,2-diacyl-sn-glycero-3-phosphate + phosphate + H(+) [RHEA:27449]
  1,2-dioctanoyl-sn-glycero-3-diphosphate + H2O = 1,2-dioctanoyl-sn-glycero-3-phosphate + phosphate + H(+) [RHEA:42856]
  1,2-dioctanoyl-sn-glycero-3-phosphate + H2O = 1,2-dioctanoyl-sn-glycerol + phosphate [RHEA:42860]
Member: phosphatidate phosphatase (EC 3.1.3.4); diacylglycerol diphosphate phosphatase (EC 3.6.1.75); 2-lysophosphatidate phosphatase (EC 3.1.3.106). Genes: PLPP1 (A0A8C3UBT8)
  a 1,2-diacyl-sn-glycero-3-phosphate + H2O = a 1,2-diacyl-sn-glycerol + phosphate [RHEA:27429]
  a monoacyl-sn-glycero-3-phosphate + H2O = a monoacylglycerol + phosphate [RHEA:46736]
  1,2-dihexadecanoyl-sn-glycero-3-phosphate + H2O = 1,2-dihexadecanoyl-sn-glycerol + phosphate [RHEA:43236]
  N-(9Z-octadecenoyl)-ethanolamine phosphate + H2O = N-(9Z-octadecenoyl) ethanolamine + phosphate [RHEA:62160]
  an N-acylsphing-4-enine 1-phosphate + H2O = an N-acylsphing-4-enine + phosphate [RHEA:33743]
  N-(octanoyl)-sphing-4-enine-1-phosphate + H2O = N-octanoylsphing-4-enine + phosphate [RHEA:62040]
  1,2-di-(9Z-octadecenoyl)-sn-glycero-3-phosphate + H2O = 1,2-di-(9Z-octadecenoyl)-sn-glycerol + phosphate [RHEA:43244]
  (9Z)-octadecenoyl-sn-glycero-3-phosphate + H2O = (9Z-octadecenoyl)-glycerol + phosphate [RHEA:50884]
  sphing-4-enine 1-phosphate + H2O = sphing-4-enine + phosphate [RHEA:27518]
  a 1,2-diacyl-sn-glycerol 3-diphosphate + H2O = a 1,2-diacyl-sn-glycero-3-phosphate + phosphate + H(+) [RHEA:27449]
  1-(9Z-octadecenoyl)-sn-glycero-3-phosphate + H2O = 1-(9Z-octadecenoyl)-sn-glycerol + phosphate [RHEA:39835]
  1-hexadecanoyl-2-(9Z-octadecenoyl)-sn-glycero-3-phosphate + H2O = 1-hexadecanoyl-2-(9Z-octadecenoyl)-sn-glycerol + phosphate [RHEA:41255]
  a 1-acyl-sn-glycero-3-phosphate + H2O = a 1-acyl-sn-glycerol + phosphate [RHEA:33155]
Member: phosphatidate phosphatase (EC 3.1.3.4); diacylglycerol diphosphate phosphatase (EC 3.6.1.75); 2-lysophosphatidate phosphatase (EC 3.1.3.106). Genes: PLPP1 (A0A8C3UAI2)
  a 1,2-diacyl-sn-glycero-3-phosphate + H2O = a 1,2-diacyl-sn-glycerol + phosphate [RHEA:27429]
  N-(9Z-octadecenoyl)-ethanolamine phosphate + H2O = N-(9Z-octadecenoyl) ethanolamine + phosphate [RHEA:62160]
  sphing-4-enine 1-phosphate + H2O = sphing-4-enine + phosphate [RHEA:27518]
  (9Z)-octadecenoyl-sn-glycero-3-phosphate + H2O = (9Z-octadecenoyl)-glycerol + phosphate [RHEA:50884]
  1,2-di-(9Z-octadecenoyl)-sn-glycero-3-phosphate + H2O = 1,2-di-(9Z-octadecenoyl)-sn-glycerol + phosphate [RHEA:43244]
  a monoacyl-sn-glycero-3-phosphate + H2O = a monoacylglycerol + phosphate [RHEA:46736]
  1,2-dihexadecanoyl-sn-glycero-3-phosphate + H2O = 1,2-dihexadecanoyl-sn-glycerol + phosphate [RHEA:43236]
  an N-acylsphing-4-enine 1-phosphate + H2O = an N-acylsphing-4-enine + phosphate [RHEA:33743]
  N-(octanoyl)-sphing-4-enine-1-phosphate + H2O = N-octanoylsphing-4-enine + phosphate [RHEA:62040]
  a 1,2-diacyl-sn-glycerol 3-diphosphate + H2O = a 1,2-diacyl-sn-glycero-3-phosphate + phosphate + H(+) [RHEA:27449]
  1-(9Z-octadecenoyl)-sn-glycero-3-phosphate + H2O = 1-(9Z-octadecenoyl)-sn-glycerol + phosphate [RHEA:39835]
  a 1-acyl-sn-glycero-3-phosphate + H2O = a 1-acyl-sn-glycerol + phosphate [RHEA:33155]
  1-hexadecanoyl-2-(9Z-octadecenoyl)-sn-glycero-3-phosphate + H2O = 1-hexadecanoyl-2-(9Z-octadecenoyl)-sn-glycerol + phosphate [RHEA:41255]
Other members. Genes: LOC117007936 (A0A8C3UT56), PLPP5 (A0A8C3UVP5), LPCAT2 (A0A8C3Y450), LOC116996729 (A0A8C3Y556)

Pathway: phospholipid metabolism (lipid metabolism) in Catharus ustulatus.
